Nitrate reduction (assimilation) in Galerina marginata CBS 339.88

Class: Nitrogen metabolism. Proteins placed by automatic annotation (unreviewed entries).

Member: nitrite reductase [NAD(P)H] (EC 1.7.1.4); nitrite reductase (NADH) (EC 1.7.1.15). Genes: GALMADRAFT_253448 (A0A067SY81), GALMADRAFT_235573 (A0A067TU81)
  NH4(+) + 3 NAD(+) + 2 H2O = nitrite + 3 NADH + 5 H(+) [RHEA:24628]
  NH4(+) + 3 NADP(+) + 2 H2O = nitrite + 3 NADPH + 5 H(+) [RHEA:24632]
